Glyoxylate cycle in Synchytrium endobioticum

Class: Carbohydrate metabolism. Proteins placed by automatic annotation (unreviewed entries).

Sub-pathway: (S)-malate from isocitrate
Step 2 of 2: malate synthase (EC 2.3.3.9). Genes: SeMB42_g07152 (A0A507CFT6)
  glyoxylate + acetyl-CoA + H2O = (S)-malate + CoA + H(+) [RHEA:18181]
